MapMan bin: Coenzyme metabolism > iron-sulfur cluster assembly machinery > mitochondrial ISC system > transfer phase > chaperone (HSCA)
Species: Musa acuminata
Database: MapMan bin assignment (PLAZA 5.0)
Identifier: 7.11.2.2.5
Parent bin: Coenzyme metabolism > iron-sulfur cluster assembly machinery > mitochondrial ISC system > transfer phase

Genes assigned to this bin (3):
- Ma04_g26470
- Ma03_g12210
- Ma06_g38280
